ecMitoYeast_batch_w_carriers (mitoYeast-GEM): Inositol phosphate metabolism (part 2 of 3)
Organism: Saccharomyces cerevisiae S288C
371 reactions and 22 genes.

101. phosphatidylinositol 4-kinase (1-18:0, 2-18:1), Golgi membrane (No1) (r_2842No1)
   ATP [Golgi membrane] + 1-phosphatidyl-1D-myo-inositol (1-18:0, 2-18:1) [Golgi membrane] + 0.00010028 holo_prot_P39104 [cytoplasm] + 0.00010028 holo_prot_Q06389 [cytoplasm] → H+ [Golgi membrane] + ADP [Golgi membrane] + 1-phosphatidyl-1D-myo-inositol 4-phosphate (1-18:0, 2-18:1) [Golgi membrane]
   Genes: FRQ1 [YDR373W] and PIK1 [YNL267W]

102. PI 4-P phosphatase (1-18:0, 2-18:1), Golgi membrane (No1) (r_3174No1)
   H2O [Golgi membrane] + 1-phosphatidyl-1D-myo-inositol 4-phosphate (1-18:0, 2-18:1) [Golgi membrane] + 3.3347e-07 holo_prot_P32368 [cytoplasm] → phosphate [Golgi membrane] + 1-phosphatidyl-1D-myo-inositol (1-18:0, 2-18:1) [Golgi membrane]
   Genes: SAC1 [YKL212W]

103. PI 3-P phosphatase (1-18:1, 2-18:1), Golgi membrane (No1) (r_3143No1)
   H2O [Golgi membrane] + 1-phosphatidyl-1D-myo-inositol 3-phosphate (1-18:1, 2-18:1) [Golgi membrane] + 3.3347e-07 holo_prot_P32368 [cytoplasm] → phosphate [Golgi membrane] + 1-phosphatidyl-1D-myo-inositol (1-18:1, 2-18:1) [Golgi membrane]
   Genes: SAC1 [YKL212W]

104. phosphatidylinositol 4-kinase (1-18:1, 2-18:1), Golgi membrane (No1) (r_2843No1)
   ATP [Golgi membrane] + 1-phosphatidyl-1D-myo-inositol (1-18:1, 2-18:1) [Golgi membrane] + 0.00010028 holo_prot_P39104 [cytoplasm] + 0.00010028 holo_prot_Q06389 [cytoplasm] → H+ [Golgi membrane] + ADP [Golgi membrane] + 1-phosphatidyl-1D-myo-inositol 4-phosphate (1-18:1, 2-18:1) [Golgi membrane]
   Genes: FRQ1 [YDR373W] and PIK1 [YNL267W]

105. PI 4-P phosphatase (1-18:1, 2-18:1), Golgi membrane (No1) (r_3175No1)
   H2O [Golgi membrane] + 1-phosphatidyl-1D-myo-inositol 4-phosphate (1-18:1, 2-18:1) [Golgi membrane] + 3.3347e-07 holo_prot_P32368 [cytoplasm] → phosphate [Golgi membrane] + 1-phosphatidyl-1D-myo-inositol (1-18:1, 2-18:1) [Golgi membrane]
   Genes: SAC1 [YKL212W]

106. PI 3,5-P2 phosphatase (1-16:0, 2-16:1), cell envelope (arm) (arm_r_3176)
   H2O + 1-phosphatidyl-1D-myo-inositol 3,5-bisphosphate (1-16:0, 2-16:1) → pmet_r_3176  (cell envelope)
   Genes: INP52 [YNL106C] or INP53 [YOR109W]

107. PI 3,5-P2 phosphatase (1-16:0, 2-16:1), cell envelope (No1) (r_3176No1)
   2.5253e-05 holo_prot_P50942 [cytoplasm] + pmet_r_3176 [cell envelope] → 1-phosphatidyl-1D-myo-inositol 3-phosphate (1-16:0, 2-16:1) [cell envelope] + phosphate [cell envelope]
   Genes: INP52 [YNL106C]

108. PI 3-P phosphatase (1-16:0, 2-16:1), cell envelope (arm) (arm_r_3112)
   H2O + 1-phosphatidyl-1D-myo-inositol 3-phosphate (1-16:0, 2-16:1) → pmet_r_3112  (cell envelope)
   Genes: INP52 [YNL106C] or INP53 [YOR109W]

109. PI 3-P phosphatase (1-16:0, 2-16:1), cell envelope (No1) (r_3112No1)
   2.5253e-05 holo_prot_P50942 [cytoplasm] + pmet_r_3112 [cell envelope] → 1-phosphatidyl-1D-myo-inositol (1-16:0, 2-16:1) [cell envelope] + phosphate [cell envelope]
   Genes: INP52 [YNL106C]

110. phosphatidylinositol 4-kinase (1-16:0, 2-16:1), cell envelope (arm) (arm_r_2820)
   ATP + 1-phosphatidyl-1D-myo-inositol (1-16:0, 2-16:1) → pmet_r_2820  (cell envelope)
   Genes: LSB6 [YJL100W] or STT4 [YLR305C]

111. phosphatidylinositol 4-kinase (1-16:0, 2-16:1), cell envelope (No1) (r_2820No1)
   0.00010028 holo_prot_P42951 [cytoplasm] + pmet_r_2820 [cell envelope] → H+ [cell envelope] + ADP [cell envelope] + 1-phosphatidyl-1D-myo-inositol 4-phosphate (1-16:0, 2-16:1) [cell envelope]
   Genes: LSB6 [YJL100W]

112. PI 4-P 5-kinase (1-16:0, 2-16:1), cell envelope (No1) (r_2868No1)
   ATP [cell envelope] + 1-phosphatidyl-1D-myo-inositol 4-phosphate (1-16:0, 2-16:1) [cell envelope] + 0.00015525 holo_prot_P38994 [cytoplasm] → H+ [cell envelope] + ADP [cell envelope] + 1-phosphatidyl-1D-myo-inositol 4,5-bisphosphate (1-16:0, 2-16:1) [cell envelope]
   Genes: MSS4 [YDR208W]

113. PI 4,5-P2 phosphatase (1-16:0, 2-16:1), cell envelope (arm) (arm_r_3192)
   1-phosphatidyl-1D-myo-inositol 4,5-bisphosphate (1-16:0, 2-16:1) + H2O → pmet_r_3192  (cell envelope)
   Genes: INP51 [YIL002C] or INP52 [YNL106C] or INP53 [YOR109W]

114. PI 4,5-P2 phosphatase (1-16:0, 2-16:1), cell envelope (No1) (r_3192No1)
   2.5253e-05 holo_prot_P40559 [cytoplasm] + pmet_r_3192 [cell envelope] → 1-phosphatidyl-1D-myo-inositol 4-phosphate (1-16:0, 2-16:1) [cell envelope] + phosphate [cell envelope]
   Genes: INP51 [YIL002C]

115. PI 4-P phosphatase (1-16:0, 2-16:1), cell envelope (arm) (arm_r_3144)
   1-phosphatidyl-1D-myo-inositol 4-phosphate (1-16:0, 2-16:1) + H2O → pmet_r_3144  (cell envelope)
   Genes: INP52 [YNL106C] or INP53 [YOR109W]

116. PI 4-P phosphatase (1-16:0, 2-16:1), cell envelope (No1) (r_3144No1)
   2.5253e-05 holo_prot_P50942 [cytoplasm] + pmet_r_3144 [cell envelope] → 1-phosphatidyl-1D-myo-inositol (1-16:0, 2-16:1) [cell envelope] + phosphate [cell envelope]
   Genes: INP52 [YNL106C]

117. PI 4-P phosphatase (1-16:0, 2-16:1), cell envelope (No2) (r_3144No2)
   2.5253e-05 holo_prot_Q12271 [cytoplasm] + pmet_r_3144 [cell envelope] → 1-phosphatidyl-1D-myo-inositol (1-16:0, 2-16:1) [cell envelope] + phosphate [cell envelope]
   Genes: INP53 [YOR109W]

118. PI 4,5-P2 phosphatase (1-16:0, 2-16:1), cell envelope (No2) (r_3192No2)
   2.5253e-05 holo_prot_P50942 [cytoplasm] + pmet_r_3192 [cell envelope] → 1-phosphatidyl-1D-myo-inositol 4-phosphate (1-16:0, 2-16:1) [cell envelope] + phosphate [cell envelope]
   Genes: INP52 [YNL106C]

119. PI 4,5-P2 phosphatase (1-16:0, 2-16:1), cell envelope (No3) (r_3192No3)
   2.5253e-05 holo_prot_Q12271 [cytoplasm] + pmet_r_3192 [cell envelope] → 1-phosphatidyl-1D-myo-inositol 4-phosphate (1-16:0, 2-16:1) [cell envelope] + phosphate [cell envelope]
   Genes: INP53 [YOR109W]

120. phosphatidylinositol 4-kinase (1-16:0, 2-16:1), cell envelope (No2) (r_2820No2)
   0.00010028 holo_prot_P37297 [cytoplasm] + pmet_r_2820 [cell envelope] → H+ [cell envelope] + ADP [cell envelope] + 1-phosphatidyl-1D-myo-inositol 4-phosphate (1-16:0, 2-16:1) [cell envelope]
   Genes: STT4 [YLR305C]

121. PI 3-P phosphatase (1-16:0, 2-16:1), cell envelope (No2) (r_3112No2)
   2.5253e-05 holo_prot_Q12271 [cytoplasm] + pmet_r_3112 [cell envelope] → 1-phosphatidyl-1D-myo-inositol (1-16:0, 2-16:1) [cell envelope] + phosphate [cell envelope]
   Genes: INP53 [YOR109W]

122. PI 3,5-P2 phosphatase (1-16:0, 2-16:1), cell envelope (No2) (r_3176No2)
   2.5253e-05 holo_prot_Q12271 [cytoplasm] + pmet_r_3176 [cell envelope] → 1-phosphatidyl-1D-myo-inositol 3-phosphate (1-16:0, 2-16:1) [cell envelope] + phosphate [cell envelope]
   Genes: INP53 [YOR109W]

123. PI 3,5-P2 phosphatase (1-16:1, 2-16:1), cell envelope (arm) (arm_r_3177)
   H2O + 1-phosphatidyl-1D-myo-inositol 3,5-bisphosphate (1-16:1, 2-16:1) → pmet_r_3177  (cell envelope)
   Genes: INP52 [YNL106C] or INP53 [YOR109W]

124. PI 3,5-P2 phosphatase (1-16:1, 2-16:1), cell envelope (No1) (r_3177No1)
   2.5253e-05 holo_prot_P50942 [cytoplasm] + pmet_r_3177 [cell envelope] → phosphate [cell envelope] + 1-phosphatidyl-1D-myo-inositol 3-phosphate (1-16:1, 2-16:1) [cell envelope]
   Genes: INP52 [YNL106C]

125. PI 3-P phosphatase (1-16:1, 2-16:1), cell envelope (arm) (arm_r_3113)
   H2O + 1-phosphatidyl-1D-myo-inositol 3-phosphate (1-16:1, 2-16:1) → pmet_r_3113  (cell envelope)
   Genes: INP52 [YNL106C] or INP53 [YOR109W]

126. PI 3-P phosphatase (1-16:1, 2-16:1), cell envelope (No1) (r_3113No1)
   2.5253e-05 holo_prot_P50942 [cytoplasm] + pmet_r_3113 [cell envelope] → 1-phosphatidyl-1D-myo-inositol (1-16:1, 2-16:1) [cell envelope] + phosphate [cell envelope]
   Genes: INP52 [YNL106C]

127. phosphatidylinositol 4-kinase (1-16:1, 2-16:1), cell envelope (arm) (arm_r_2821)
   ATP + 1-phosphatidyl-1D-myo-inositol (1-16:1, 2-16:1) → pmet_r_2821  (cell envelope)
   Genes: LSB6 [YJL100W] or STT4 [YLR305C]

128. phosphatidylinositol 4-kinase (1-16:1, 2-16:1), cell envelope (No1) (r_2821No1)
   0.00010028 holo_prot_P42951 [cytoplasm] + pmet_r_2821 [cell envelope] → H+ [cell envelope] + ADP [cell envelope] + 1-phosphatidyl-1D-myo-inositol 4-phosphate (1-16:1, 2-16:1) [cell envelope]
   Genes: LSB6 [YJL100W]

129. PI 4-P 5-kinase (1-16:1, 2-16:1), cell envelope (No1) (r_2869No1)
   ATP [cell envelope] + 1-phosphatidyl-1D-myo-inositol 4-phosphate (1-16:1, 2-16:1) [cell envelope] + 0.00015525 holo_prot_P38994 [cytoplasm] → H+ [cell envelope] + ADP [cell envelope] + 1-phosphatidyl-1D-myo-inositol 4,5-bisphosphate (1-16:1, 2-16:1) [cell envelope]
   Genes: MSS4 [YDR208W]

130. PI 4,5-P2 phosphatase (1-16:1, 2-16:1), cell envelope (arm) (arm_r_3193)
   1-phosphatidyl-1D-myo-inositol 4,5-bisphosphate (1-16:1, 2-16:1) + H2O → pmet_r_3193  (cell envelope)
   Genes: INP51 [YIL002C] or INP52 [YNL106C] or INP53 [YOR109W]

131. PI 4,5-P2 phosphatase (1-16:1, 2-16:1), cell envelope (No1) (r_3193No1)
   2.5253e-05 holo_prot_P40559 [cytoplasm] + pmet_r_3193 [cell envelope] → 1-phosphatidyl-1D-myo-inositol 4-phosphate (1-16:1, 2-16:1) [cell envelope] + phosphate [cell envelope]
   Genes: INP51 [YIL002C]

132. PI 4-P phosphatase (1-16:1, 2-16:1), cell envelope (arm) (arm_r_3145)
   1-phosphatidyl-1D-myo-inositol 4-phosphate (1-16:1, 2-16:1) + H2O → pmet_r_3145  (cell envelope)
   Genes: INP52 [YNL106C] or INP53 [YOR109W]

133. PI 4-P phosphatase (1-16:1, 2-16:1), cell envelope (No1) (r_3145No1)
   2.5253e-05 holo_prot_P50942 [cytoplasm] + pmet_r_3145 [cell envelope] → 1-phosphatidyl-1D-myo-inositol (1-16:1, 2-16:1) [cell envelope] + phosphate [cell envelope]
   Genes: INP52 [YNL106C]

134. PI 4-P phosphatase (1-16:1, 2-16:1), cell envelope (No2) (r_3145No2)
   2.5253e-05 holo_prot_Q12271 [cytoplasm] + pmet_r_3145 [cell envelope] → 1-phosphatidyl-1D-myo-inositol (1-16:1, 2-16:1) [cell envelope] + phosphate [cell envelope]
   Genes: INP53 [YOR109W]

135. PI 4,5-P2 phosphatase (1-16:1, 2-16:1), cell envelope (No2) (r_3193No2)
   2.5253e-05 holo_prot_P50942 [cytoplasm] + pmet_r_3193 [cell envelope] → 1-phosphatidyl-1D-myo-inositol 4-phosphate (1-16:1, 2-16:1) [cell envelope] + phosphate [cell envelope]
   Genes: INP52 [YNL106C]

136. PI 4,5-P2 phosphatase (1-16:1, 2-16:1), cell envelope (No3) (r_3193No3)
   2.5253e-05 holo_prot_Q12271 [cytoplasm] + pmet_r_3193 [cell envelope] → 1-phosphatidyl-1D-myo-inositol 4-phosphate (1-16:1, 2-16:1) [cell envelope] + phosphate [cell envelope]
   Genes: INP53 [YOR109W]

137. phosphatidylinositol 4-kinase (1-16:1, 2-16:1), cell envelope (No2) (r_2821No2)
   0.00010028 holo_prot_P37297 [cytoplasm] + pmet_r_2821 [cell envelope] → H+ [cell envelope] + ADP [cell envelope] + 1-phosphatidyl-1D-myo-inositol 4-phosphate (1-16:1, 2-16:1) [cell envelope]
   Genes: STT4 [YLR305C]

138. PI 3-P phosphatase (1-16:1, 2-16:1), cell envelope (No2) (r_3113No2)
   2.5253e-05 holo_prot_Q12271 [cytoplasm] + pmet_r_3113 [cell envelope] → 1-phosphatidyl-1D-myo-inositol (1-16:1, 2-16:1) [cell envelope] + phosphate [cell envelope]
   Genes: INP53 [YOR109W]

139. PI 3,5-P2 phosphatase (1-16:1, 2-16:1), cell envelope (No2) (r_3177No2)
   2.5253e-05 holo_prot_Q12271 [cytoplasm] + pmet_r_3177 [cell envelope] → phosphate [cell envelope] + 1-phosphatidyl-1D-myo-inositol 3-phosphate (1-16:1, 2-16:1) [cell envelope]
   Genes: INP53 [YOR109W]

140. PI 3,5-P2 phosphatase (1-18:0, 2-16:1), cell envelope (arm) (arm_r_3178)
   H2O + 1-phosphatidyl-1D-myo-inositol 3,5-bisphosphate (1-18:0, 2-16:1) → pmet_r_3178  (cell envelope)
   Genes: INP52 [YNL106C] or INP53 [YOR109W]

141. PI 3,5-P2 phosphatase (1-18:0, 2-16:1), cell envelope (No1) (r_3178No1)
   2.5253e-05 holo_prot_P50942 [cytoplasm] + pmet_r_3178 [cell envelope] → phosphate [cell envelope] + 1-phosphatidyl-1D-myo-inositol 3-phosphate (1-18:0, 2-16:1) [cell envelope]
   Genes: INP52 [YNL106C]

142. PI 3-P phosphatase (1-18:0, 2-16:1), cell envelope (arm) (arm_r_3114)
   H2O + 1-phosphatidyl-1D-myo-inositol 3-phosphate (1-18:0, 2-16:1) → pmet_r_3114  (cell envelope)
   Genes: INP52 [YNL106C] or INP53 [YOR109W]

143. PI 3-P phosphatase (1-18:0, 2-16:1), cell envelope (No1) (r_3114No1)
   2.5253e-05 holo_prot_P50942 [cytoplasm] + pmet_r_3114 [cell envelope] → 1-phosphatidyl-1D-myo-inositol (1-18:0, 2-16:1) [cell envelope] + phosphate [cell envelope]
   Genes: INP52 [YNL106C]

144. phosphatidylinositol 4-kinase (1-18:0, 2-16:1), cell envelope (arm) (arm_r_2822)
   ATP + 1-phosphatidyl-1D-myo-inositol (1-18:0, 2-16:1) → pmet_r_2822  (cell envelope)
   Genes: LSB6 [YJL100W] or STT4 [YLR305C]

145. phosphatidylinositol 4-kinase (1-18:0, 2-16:1), cell envelope (No1) (r_2822No1)
   0.00010028 holo_prot_P42951 [cytoplasm] + pmet_r_2822 [cell envelope] → H+ [cell envelope] + ADP [cell envelope] + 1-phosphatidyl-1D-myo-inositol 4-phosphate (1-18:0, 2-16:1) [cell envelope]
   Genes: LSB6 [YJL100W]

146. PI 4-P 5-kinase (1-18:0, 2-16:1), cell envelope (No1) (r_2870No1)
   ATP [cell envelope] + 1-phosphatidyl-1D-myo-inositol 4-phosphate (1-18:0, 2-16:1) [cell envelope] + 0.00015525 holo_prot_P38994 [cytoplasm] → H+ [cell envelope] + ADP [cell envelope] + 1-phosphatidyl-1D-myo-inositol 4,5-bisphosphate (1-18:0, 2-16:1) [cell envelope]
   Genes: MSS4 [YDR208W]

147. PI 4,5-P2 phosphatase (1-18:0, 2-16:1), cell envelope (arm) (arm_r_3194)
   1-phosphatidyl-1D-myo-inositol 4,5-bisphosphate (1-18:0, 2-16:1) + H2O → pmet_r_3194  (cell envelope)
   Genes: INP51 [YIL002C] or INP52 [YNL106C] or INP53 [YOR109W]

148. PI 4,5-P2 phosphatase (1-18:0, 2-16:1), cell envelope (No1) (r_3194No1)
   2.5253e-05 holo_prot_P40559 [cytoplasm] + pmet_r_3194 [cell envelope] → 1-phosphatidyl-1D-myo-inositol 4-phosphate (1-18:0, 2-16:1) [cell envelope] + phosphate [cell envelope]
   Genes: INP51 [YIL002C]

149. PI 4-P phosphatase (1-18:0, 2-16:1), cell envelope (arm) (arm_r_3146)
   1-phosphatidyl-1D-myo-inositol 4-phosphate (1-18:0, 2-16:1) + H2O → pmet_r_3146  (cell envelope)
   Genes: INP52 [YNL106C] or INP53 [YOR109W]

150. PI 4-P phosphatase (1-18:0, 2-16:1), cell envelope (No1) (r_3146No1)
   2.5253e-05 holo_prot_P50942 [cytoplasm] + pmet_r_3146 [cell envelope] → 1-phosphatidyl-1D-myo-inositol (1-18:0, 2-16:1) [cell envelope] + phosphate [cell envelope]
   Genes: INP52 [YNL106C]

151. PI 4-P phosphatase (1-18:0, 2-16:1), cell envelope (No2) (r_3146No2)
   2.5253e-05 holo_prot_Q12271 [cytoplasm] + pmet_r_3146 [cell envelope] → 1-phosphatidyl-1D-myo-inositol (1-18:0, 2-16:1) [cell envelope] + phosphate [cell envelope]
   Genes: INP53 [YOR109W]

152. PI 4,5-P2 phosphatase (1-18:0, 2-16:1), cell envelope (No2) (r_3194No2)
   2.5253e-05 holo_prot_P50942 [cytoplasm] + pmet_r_3194 [cell envelope] → 1-phosphatidyl-1D-myo-inositol 4-phosphate (1-18:0, 2-16:1) [cell envelope] + phosphate [cell envelope]
   Genes: INP52 [YNL106C]

153. PI 4,5-P2 phosphatase (1-18:0, 2-16:1), cell envelope (No3) (r_3194No3)
   2.5253e-05 holo_prot_Q12271 [cytoplasm] + pmet_r_3194 [cell envelope] → 1-phosphatidyl-1D-myo-inositol 4-phosphate (1-18:0, 2-16:1) [cell envelope] + phosphate [cell envelope]
   Genes: INP53 [YOR109W]

154. phosphatidylinositol 4-kinase (1-18:0, 2-16:1), cell envelope (No2) (r_2822No2)
   0.00010028 holo_prot_P37297 [cytoplasm] + pmet_r_2822 [cell envelope] → H+ [cell envelope] + ADP [cell envelope] + 1-phosphatidyl-1D-myo-inositol 4-phosphate (1-18:0, 2-16:1) [cell envelope]
   Genes: STT4 [YLR305C]

155. PI 3-P phosphatase (1-18:0, 2-16:1), cell envelope (No2) (r_3114No2)
   2.5253e-05 holo_prot_Q12271 [cytoplasm] + pmet_r_3114 [cell envelope] → 1-phosphatidyl-1D-myo-inositol (1-18:0, 2-16:1) [cell envelope] + phosphate [cell envelope]
   Genes: INP53 [YOR109W]

156. PI 3,5-P2 phosphatase (1-18:0, 2-16:1), cell envelope (No2) (r_3178No2)
   2.5253e-05 holo_prot_Q12271 [cytoplasm] + pmet_r_3178 [cell envelope] → phosphate [cell envelope] + 1-phosphatidyl-1D-myo-inositol 3-phosphate (1-18:0, 2-16:1) [cell envelope]
   Genes: INP53 [YOR109W]

157. PI 3,5-P2 phosphatase (1-18:1, 2-16:1), cell envelope (arm) (arm_r_3179)
   H2O + 1-phosphatidyl-1D-myo-inositol 3,5-bisphosphate (1-18:1, 2-16:1) → pmet_r_3179  (cell envelope)
   Genes: INP52 [YNL106C] or INP53 [YOR109W]

158. PI 3,5-P2 phosphatase (1-18:1, 2-16:1), cell envelope (No1) (r_3179No1)
   2.5253e-05 holo_prot_P50942 [cytoplasm] + pmet_r_3179 [cell envelope] → phosphate [cell envelope] + 1-phosphatidyl-1D-myo-inositol 3-phosphate (1-18:1, 2-16:1) [cell envelope]
   Genes: INP52 [YNL106C]

159. PI 3-P phosphatase (1-18:1, 2-16:1), cell envelope (arm) (arm_r_3115)
   H2O + 1-phosphatidyl-1D-myo-inositol 3-phosphate (1-18:1, 2-16:1) → pmet_r_3115  (cell envelope)
   Genes: INP52 [YNL106C] or INP53 [YOR109W]

160. PI 3-P phosphatase (1-18:1, 2-16:1), cell envelope (No1) (r_3115No1)
   2.5253e-05 holo_prot_P50942 [cytoplasm] + pmet_r_3115 [cell envelope] → 1-phosphatidyl-1D-myo-inositol (1-18:1, 2-16:1) [cell envelope] + phosphate [cell envelope]
   Genes: INP52 [YNL106C]

161. phosphatidylinositol 4-kinase (1-18:1, 2-16:1), cell envelope (arm) (arm_r_2823)
   ATP + 1-phosphatidyl-1D-myo-inositol (1-18:1, 2-16:1) → pmet_r_2823  (cell envelope)
   Genes: LSB6 [YJL100W] or STT4 [YLR305C]

162. phosphatidylinositol 4-kinase (1-18:1, 2-16:1), cell envelope (No1) (r_2823No1)
   0.00010028 holo_prot_P42951 [cytoplasm] + pmet_r_2823 [cell envelope] → H+ [cell envelope] + ADP [cell envelope] + 1-phosphatidyl-1D-myo-inositol 4-phosphate (1-18:1, 2-16:1) [cell envelope]
   Genes: LSB6 [YJL100W]

163. PI 4-P 5-kinase (1-18:1, 2-16:1), cell envelope (No1) (r_2871No1)
   ATP [cell envelope] + 1-phosphatidyl-1D-myo-inositol 4-phosphate (1-18:1, 2-16:1) [cell envelope] + 0.00015525 holo_prot_P38994 [cytoplasm] → H+ [cell envelope] + ADP [cell envelope] + 1-phosphatidyl-1D-myo-inositol 4,5-bisphosphate (1-18:1, 2-16:1) [cell envelope]
   Genes: MSS4 [YDR208W]

164. PI 4,5-P2 phosphatase (1-18:1, 2-16:1), cell envelope (arm) (arm_r_3195)
   1-phosphatidyl-1D-myo-inositol 4,5-bisphosphate (1-18:1, 2-16:1) + H2O → pmet_r_3195  (cell envelope)
   Genes: INP51 [YIL002C] or INP52 [YNL106C] or INP53 [YOR109W]

165. PI 4,5-P2 phosphatase (1-18:1, 2-16:1), cell envelope (No1) (r_3195No1)
   2.5253e-05 holo_prot_P40559 [cytoplasm] + pmet_r_3195 [cell envelope] → 1-phosphatidyl-1D-myo-inositol 4-phosphate (1-18:1, 2-16:1) [cell envelope] + phosphate [cell envelope]
   Genes: INP51 [YIL002C]

166. PI 4-P phosphatase (1-18:1, 2-16:1), cell envelope (arm) (arm_r_3147)
   1-phosphatidyl-1D-myo-inositol 4-phosphate (1-18:1, 2-16:1) + H2O → pmet_r_3147  (cell envelope)
   Genes: INP52 [YNL106C] or INP53 [YOR109W]

167. PI 4-P phosphatase (1-18:1, 2-16:1), cell envelope (No1) (r_3147No1)
   2.5253e-05 holo_prot_P50942 [cytoplasm] + pmet_r_3147 [cell envelope] → 1-phosphatidyl-1D-myo-inositol (1-18:1, 2-16:1) [cell envelope] + phosphate [cell envelope]
   Genes: INP52 [YNL106C]

168. PI 4-P phosphatase (1-18:1, 2-16:1), cell envelope (No2) (r_3147No2)
   2.5253e-05 holo_prot_Q12271 [cytoplasm] + pmet_r_3147 [cell envelope] → 1-phosphatidyl-1D-myo-inositol (1-18:1, 2-16:1) [cell envelope] + phosphate [cell envelope]
   Genes: INP53 [YOR109W]

169. PI 4,5-P2 phosphatase (1-18:1, 2-16:1), cell envelope (No2) (r_3195No2)
   2.5253e-05 holo_prot_P50942 [cytoplasm] + pmet_r_3195 [cell envelope] → 1-phosphatidyl-1D-myo-inositol 4-phosphate (1-18:1, 2-16:1) [cell envelope] + phosphate [cell envelope]
   Genes: INP52 [YNL106C]

170. PI 4,5-P2 phosphatase (1-18:1, 2-16:1), cell envelope (No3) (r_3195No3)
   2.5253e-05 holo_prot_Q12271 [cytoplasm] + pmet_r_3195 [cell envelope] → 1-phosphatidyl-1D-myo-inositol 4-phosphate (1-18:1, 2-16:1) [cell envelope] + phosphate [cell envelope]
   Genes: INP53 [YOR109W]

171. phosphatidylinositol 4-kinase (1-18:1, 2-16:1), cell envelope (No2) (r_2823No2)
   0.00010028 holo_prot_P37297 [cytoplasm] + pmet_r_2823 [cell envelope] → H+ [cell envelope] + ADP [cell envelope] + 1-phosphatidyl-1D-myo-inositol 4-phosphate (1-18:1, 2-16:1) [cell envelope]
   Genes: STT4 [YLR305C]

172. PI 3-P phosphatase (1-18:1, 2-16:1), cell envelope (No2) (r_3115No2)
   2.5253e-05 holo_prot_Q12271 [cytoplasm] + pmet_r_3115 [cell envelope] → 1-phosphatidyl-1D-myo-inositol (1-18:1, 2-16:1) [cell envelope] + phosphate [cell envelope]
   Genes: INP53 [YOR109W]

173. PI 3,5-P2 phosphatase (1-18:1, 2-16:1), cell envelope (No2) (r_3179No2)
   2.5253e-05 holo_prot_Q12271 [cytoplasm] + pmet_r_3179 [cell envelope] → phosphate [cell envelope] + 1-phosphatidyl-1D-myo-inositol 3-phosphate (1-18:1, 2-16:1) [cell envelope]
   Genes: INP53 [YOR109W]

174. PI 3,5-P2 phosphatase (1-16:0, 2-18:1), cell envelope (arm) (arm_r_3180)
   H2O + 1-phosphatidyl-1D-myo-inositol 3,5-bisphosphate (1-16:0, 2-18:1) → pmet_r_3180  (cell envelope)
   Genes: INP52 [YNL106C] or INP53 [YOR109W]

175. PI 3,5-P2 phosphatase (1-16:0, 2-18:1), cell envelope (No1) (r_3180No1)
   2.5253e-05 holo_prot_P50942 [cytoplasm] + pmet_r_3180 [cell envelope] → phosphate [cell envelope] + 1-phosphatidyl-1D-myo-inositol 3-phosphate (1-16:0, 2-18:1) [cell envelope]
   Genes: INP52 [YNL106C]

176. PI 3-P phosphatase (1-16:0, 2-18:1), cell envelope (arm) (arm_r_3116)
   H2O + 1-phosphatidyl-1D-myo-inositol 3-phosphate (1-16:0, 2-18:1) → pmet_r_3116  (cell envelope)
   Genes: INP52 [YNL106C] or INP53 [YOR109W]

177. PI 3-P phosphatase (1-16:0, 2-18:1), cell envelope (No1) (r_3116No1)
   2.5253e-05 holo_prot_P50942 [cytoplasm] + pmet_r_3116 [cell envelope] → 1-phosphatidyl-1D-myo-inositol (1-16:0, 2-18:1) [cell envelope] + phosphate [cell envelope]
   Genes: INP52 [YNL106C]

178. phosphatidylinositol 4-kinase (1-16:0, 2-18:1), cell envelope (arm) (arm_r_2824)
   ATP + 1-phosphatidyl-1D-myo-inositol (1-16:0, 2-18:1) → pmet_r_2824  (cell envelope)
   Genes: LSB6 [YJL100W] or STT4 [YLR305C]

179. phosphatidylinositol 4-kinase (1-16:0, 2-18:1), cell envelope (No1) (r_2824No1)
   0.00010028 holo_prot_P42951 [cytoplasm] + pmet_r_2824 [cell envelope] → H+ [cell envelope] + ADP [cell envelope] + 1-phosphatidyl-1D-myo-inositol 4-phosphate (1-16:0, 2-18:1) [cell envelope]
   Genes: LSB6 [YJL100W]

180. PI 4-P 5-kinase (1-16:0, 2-18:1), cell envelope (No1) (r_2872No1)
   ATP [cell envelope] + 1-phosphatidyl-1D-myo-inositol 4-phosphate (1-16:0, 2-18:1) [cell envelope] + 0.00015525 holo_prot_P38994 [cytoplasm] → H+ [cell envelope] + ADP [cell envelope] + 1-phosphatidyl-1D-myo-inositol 4,5-bisphosphate (1-16:0, 2-18:1) [cell envelope]
   Genes: MSS4 [YDR208W]

181. PI 4,5-P2 phosphatase (1-16:0, 2-18:1), cell envelope (arm) (arm_r_3196)
   1-phosphatidyl-1D-myo-inositol 4,5-bisphosphate (1-16:0, 2-18:1) + H2O → pmet_r_3196  (cell envelope)
   Genes: INP51 [YIL002C] or INP52 [YNL106C] or INP53 [YOR109W]

182. PI 4,5-P2 phosphatase (1-16:0, 2-18:1), cell envelope (No1) (r_3196No1)
   2.5253e-05 holo_prot_P40559 [cytoplasm] + pmet_r_3196 [cell envelope] → 1-phosphatidyl-1D-myo-inositol 4-phosphate (1-16:0, 2-18:1) [cell envelope] + phosphate [cell envelope]
   Genes: INP51 [YIL002C]

183. PI 4-P phosphatase (1-16:0, 2-18:1), cell envelope (arm) (arm_r_3148)
   1-phosphatidyl-1D-myo-inositol 4-phosphate (1-16:0, 2-18:1) + H2O → pmet_r_3148  (cell envelope)
   Genes: INP52 [YNL106C] or INP53 [YOR109W]

184. PI 4-P phosphatase (1-16:0, 2-18:1), cell envelope (No1) (r_3148No1)
   2.5253e-05 holo_prot_P50942 [cytoplasm] + pmet_r_3148 [cell envelope] → 1-phosphatidyl-1D-myo-inositol (1-16:0, 2-18:1) [cell envelope] + phosphate [cell envelope]
   Genes: INP52 [YNL106C]

185. PI 4-P phosphatase (1-16:0, 2-18:1), cell envelope (No2) (r_3148No2)
   2.5253e-05 holo_prot_Q12271 [cytoplasm] + pmet_r_3148 [cell envelope] → 1-phosphatidyl-1D-myo-inositol (1-16:0, 2-18:1) [cell envelope] + phosphate [cell envelope]
   Genes: INP53 [YOR109W]

186. PI 4,5-P2 phosphatase (1-16:0, 2-18:1), cell envelope (No2) (r_3196No2)
   2.5253e-05 holo_prot_P50942 [cytoplasm] + pmet_r_3196 [cell envelope] → 1-phosphatidyl-1D-myo-inositol 4-phosphate (1-16:0, 2-18:1) [cell envelope] + phosphate [cell envelope]
   Genes: INP52 [YNL106C]

187. PI 4,5-P2 phosphatase (1-16:0, 2-18:1), cell envelope (No3) (r_3196No3)
   2.5253e-05 holo_prot_Q12271 [cytoplasm] + pmet_r_3196 [cell envelope] → 1-phosphatidyl-1D-myo-inositol 4-phosphate (1-16:0, 2-18:1) [cell envelope] + phosphate [cell envelope]
   Genes: INP53 [YOR109W]

188. phosphatidylinositol 4-kinase (1-16:0, 2-18:1), cell envelope (No2) (r_2824No2)
   0.00010028 holo_prot_P37297 [cytoplasm] + pmet_r_2824 [cell envelope] → H+ [cell envelope] + ADP [cell envelope] + 1-phosphatidyl-1D-myo-inositol 4-phosphate (1-16:0, 2-18:1) [cell envelope]
   Genes: STT4 [YLR305C]

189. PI 3-P phosphatase (1-16:0, 2-18:1), cell envelope (No2) (r_3116No2)
   2.5253e-05 holo_prot_Q12271 [cytoplasm] + pmet_r_3116 [cell envelope] → 1-phosphatidyl-1D-myo-inositol (1-16:0, 2-18:1) [cell envelope] + phosphate [cell envelope]
   Genes: INP53 [YOR109W]

190. PI 3,5-P2 phosphatase (1-16:0, 2-18:1), cell envelope (No2) (r_3180No2)
   2.5253e-05 holo_prot_Q12271 [cytoplasm] + pmet_r_3180 [cell envelope] → phosphate [cell envelope] + 1-phosphatidyl-1D-myo-inositol 3-phosphate (1-16:0, 2-18:1) [cell envelope]
   Genes: INP53 [YOR109W]

191. PI 3,5-P2 phosphatase (1-16:1, 2-18:1), cell envelope (arm) (arm_r_3181)
   H2O + 1-phosphatidyl-1D-myo-inositol 3,5-bisphosphate (1-16:1, 2-18:1) → pmet_r_3181  (cell envelope)
   Genes: INP52 [YNL106C] or INP53 [YOR109W]

192. PI 3,5-P2 phosphatase (1-16:1, 2-18:1), cell envelope (No1) (r_3181No1)
   2.5253e-05 holo_prot_P50942 [cytoplasm] + pmet_r_3181 [cell envelope] → phosphate [cell envelope] + 1-phosphatidyl-1D-myo-inositol 3-phosphate (1-16:1, 2-18:1) [cell envelope]
   Genes: INP52 [YNL106C]

193. PI 3-P phosphatase (1-16:1, 2-18:1), cell envelope (arm) (arm_r_3117)
   H2O + 1-phosphatidyl-1D-myo-inositol 3-phosphate (1-16:1, 2-18:1) → pmet_r_3117  (cell envelope)
   Genes: INP52 [YNL106C] or INP53 [YOR109W]

194. PI 3-P phosphatase (1-16:1, 2-18:1), cell envelope (No1) (r_3117No1)
   2.5253e-05 holo_prot_P50942 [cytoplasm] + pmet_r_3117 [cell envelope] → 1-phosphatidyl-1D-myo-inositol (1-16:1, 2-18:1) [cell envelope] + phosphate [cell envelope]
   Genes: INP52 [YNL106C]

195. phosphatidylinositol 4-kinase (1-16:1, 2-18:1), cell envelope (arm) (arm_r_2825)
   ATP + 1-phosphatidyl-1D-myo-inositol (1-16:1, 2-18:1) → pmet_r_2825  (cell envelope)
   Genes: LSB6 [YJL100W] or STT4 [YLR305C]

196. phosphatidylinositol 4-kinase (1-16:1, 2-18:1), cell envelope (No1) (r_2825No1)
   0.00010028 holo_prot_P42951 [cytoplasm] + pmet_r_2825 [cell envelope] → H+ [cell envelope] + ADP [cell envelope] + 1-phosphatidyl-1D-myo-inositol 4-phosphate (1-16:1, 2-18:1) [cell envelope]
   Genes: LSB6 [YJL100W]

197. PI 4-P 5-kinase (1-16:1, 2-18:1), cell envelope (No1) (r_2873No1)
   ATP [cell envelope] + 1-phosphatidyl-1D-myo-inositol 4-phosphate (1-16:1, 2-18:1) [cell envelope] + 0.00015525 holo_prot_P38994 [cytoplasm] → H+ [cell envelope] + ADP [cell envelope] + 1-phosphatidyl-1D-myo-inositol 4,5-bisphosphate (1-16:1, 2-18:1) [cell envelope]
   Genes: MSS4 [YDR208W]

198. PI 4,5-P2 phosphatase (1-16:1, 2-18:1), cell envelope (arm) (arm_r_3197)
   1-phosphatidyl-1D-myo-inositol 4,5-bisphosphate (1-16:1, 2-18:1) + H2O → pmet_r_3197  (cell envelope)
   Genes: INP51 [YIL002C] or INP52 [YNL106C] or INP53 [YOR109W]

199. PI 4,5-P2 phosphatase (1-16:1, 2-18:1), cell envelope (No1) (r_3197No1)
   2.5253e-05 holo_prot_P40559 [cytoplasm] + pmet_r_3197 [cell envelope] → 1-phosphatidyl-1D-myo-inositol 4-phosphate (1-16:1, 2-18:1) [cell envelope] + phosphate [cell envelope]
   Genes: INP51 [YIL002C]

200. PI 4-P phosphatase (1-16:1, 2-18:1), cell envelope (arm) (arm_r_3149)
   1-phosphatidyl-1D-myo-inositol 4-phosphate (1-16:1, 2-18:1) + H2O → pmet_r_3149  (cell envelope)
   Genes: INP52 [YNL106C] or INP53 [YOR109W]

201. PI 4-P phosphatase (1-16:1, 2-18:1), cell envelope (No1) (r_3149No1)
   2.5253e-05 holo_prot_P50942 [cytoplasm] + pmet_r_3149 [cell envelope] → 1-phosphatidyl-1D-myo-inositol (1-16:1, 2-18:1) [cell envelope] + phosphate [cell envelope]
   Genes: INP52 [YNL106C]

202. PI 4-P phosphatase (1-16:1, 2-18:1), cell envelope (No2) (r_3149No2)
   2.5253e-05 holo_prot_Q12271 [cytoplasm] + pmet_r_3149 [cell envelope] → 1-phosphatidyl-1D-myo-inositol (1-16:1, 2-18:1) [cell envelope] + phosphate [cell envelope]
   Genes: INP53 [YOR109W]

203. PI 4,5-P2 phosphatase (1-16:1, 2-18:1), cell envelope (No2) (r_3197No2)
   2.5253e-05 holo_prot_P50942 [cytoplasm] + pmet_r_3197 [cell envelope] → 1-phosphatidyl-1D-myo-inositol 4-phosphate (1-16:1, 2-18:1) [cell envelope] + phosphate [cell envelope]
   Genes: INP52 [YNL106C]

204. PI 4,5-P2 phosphatase (1-16:1, 2-18:1), cell envelope (No3) (r_3197No3)
   2.5253e-05 holo_prot_Q12271 [cytoplasm] + pmet_r_3197 [cell envelope] → 1-phosphatidyl-1D-myo-inositol 4-phosphate (1-16:1, 2-18:1) [cell envelope] + phosphate [cell envelope]
   Genes: INP53 [YOR109W]

205. phosphatidylinositol 4-kinase (1-16:1, 2-18:1), cell envelope (No2) (r_2825No2)
   0.00010028 holo_prot_P37297 [cytoplasm] + pmet_r_2825 [cell envelope] → H+ [cell envelope] + ADP [cell envelope] + 1-phosphatidyl-1D-myo-inositol 4-phosphate (1-16:1, 2-18:1) [cell envelope]
   Genes: STT4 [YLR305C]

206. PI 3-P phosphatase (1-16:1, 2-18:1), cell envelope (No2) (r_3117No2)
   2.5253e-05 holo_prot_Q12271 [cytoplasm] + pmet_r_3117 [cell envelope] → 1-phosphatidyl-1D-myo-inositol (1-16:1, 2-18:1) [cell envelope] + phosphate [cell envelope]
   Genes: INP53 [YOR109W]

207. PI 3,5-P2 phosphatase (1-16:1, 2-18:1), cell envelope (No2) (r_3181No2)
   2.5253e-05 holo_prot_Q12271 [cytoplasm] + pmet_r_3181 [cell envelope] → phosphate [cell envelope] + 1-phosphatidyl-1D-myo-inositol 3-phosphate (1-16:1, 2-18:1) [cell envelope]
   Genes: INP53 [YOR109W]

208. PI 3,5-P2 phosphatase (1-18:0, 2-18:1), cell envelope (arm) (arm_r_3182)
   H2O + 1-phosphatidyl-1D-myo-inositol 3,5-bisphosphate (1-18:0, 2-18:1) → pmet_r_3182  (cell envelope)
   Genes: INP52 [YNL106C] or INP53 [YOR109W]

209. PI 3,5-P2 phosphatase (1-18:0, 2-18:1), cell envelope (No1) (r_3182No1)
   2.5253e-05 holo_prot_P50942 [cytoplasm] + pmet_r_3182 [cell envelope] → phosphate [cell envelope] + 1-phosphatidyl-1D-myo-inositol 3-phosphate (1-18:0, 2-18:1) [cell envelope]
   Genes: INP52 [YNL106C]

210. PI 3-P phosphatase (1-18:0, 2-18:1), cell envelope (arm) (arm_r_3118)
   H2O + 1-phosphatidyl-1D-myo-inositol 3-phosphate (1-18:0, 2-18:1) → pmet_r_3118  (cell envelope)
   Genes: INP52 [YNL106C] or INP53 [YOR109W]

211. PI 3-P phosphatase (1-18:0, 2-18:1), cell envelope (No1) (r_3118No1)
   2.5253e-05 holo_prot_P50942 [cytoplasm] + pmet_r_3118 [cell envelope] → 1-phosphatidyl-1D-myo-inositol (1-18:0, 2-18:1) [cell envelope] + phosphate [cell envelope]
   Genes: INP52 [YNL106C]

212. phosphatidylinositol 4-kinase (1-18:0, 2-18:1), cell envelope (arm) (arm_r_2826)
   ATP + 1-phosphatidyl-1D-myo-inositol (1-18:0, 2-18:1) → pmet_r_2826  (cell envelope)
   Genes: LSB6 [YJL100W] or STT4 [YLR305C]

213. phosphatidylinositol 4-kinase (1-18:0, 2-18:1), cell envelope (No1) (r_2826No1)
   0.00010028 holo_prot_P42951 [cytoplasm] + pmet_r_2826 [cell envelope] → H+ [cell envelope] + ADP [cell envelope] + 1-phosphatidyl-1D-myo-inositol 4-phosphate (1-18:0, 2-18:1) [cell envelope]
   Genes: LSB6 [YJL100W]

214. PI 4-P 5-kinase (1-18:0, 2-18:1), cell envelope (No1) (r_2874No1)
   ATP [cell envelope] + 1-phosphatidyl-1D-myo-inositol 4-phosphate (1-18:0, 2-18:1) [cell envelope] + 0.00015525 holo_prot_P38994 [cytoplasm] → H+ [cell envelope] + ADP [cell envelope] + 1-phosphatidyl-1D-myo-inositol 4,5-bisphosphate (1-18:0, 2-18:1) [cell envelope]
   Genes: MSS4 [YDR208W]

215. PI 4,5-P2 phosphatase (1-18:0, 2-18:1), cell envelope (arm) (arm_r_3198)
   1-phosphatidyl-1D-myo-inositol 4,5-bisphosphate (1-18:0, 2-18:1) + H2O → pmet_r_3198  (cell envelope)
   Genes: INP51 [YIL002C] or INP52 [YNL106C] or INP53 [YOR109W]

216. PI 4,5-P2 phosphatase (1-18:0, 2-18:1), cell envelope (No1) (r_3198No1)
   2.5253e-05 holo_prot_P40559 [cytoplasm] + pmet_r_3198 [cell envelope] → 1-phosphatidyl-1D-myo-inositol 4-phosphate (1-18:0, 2-18:1) [cell envelope] + phosphate [cell envelope]
   Genes: INP51 [YIL002C]

217. PI 4-P phosphatase (1-18:0, 2-18:1), cell envelope (arm) (arm_r_3150)
   1-phosphatidyl-1D-myo-inositol 4-phosphate (1-18:0, 2-18:1) + H2O → pmet_r_3150  (cell envelope)
   Genes: INP52 [YNL106C] or INP53 [YOR109W]

218. PI 4-P phosphatase (1-18:0, 2-18:1), cell envelope (No1) (r_3150No1)
   2.5253e-05 holo_prot_P50942 [cytoplasm] + pmet_r_3150 [cell envelope] → 1-phosphatidyl-1D-myo-inositol (1-18:0, 2-18:1) [cell envelope] + phosphate [cell envelope]
   Genes: INP52 [YNL106C]

219. PI 4-P phosphatase (1-18:0, 2-18:1), cell envelope (No2) (r_3150No2)
   2.5253e-05 holo_prot_Q12271 [cytoplasm] + pmet_r_3150 [cell envelope] → 1-phosphatidyl-1D-myo-inositol (1-18:0, 2-18:1) [cell envelope] + phosphate [cell envelope]
   Genes: INP53 [YOR109W]

220. PI 4,5-P2 phosphatase (1-18:0, 2-18:1), cell envelope (No2) (r_3198No2)
   2.5253e-05 holo_prot_P50942 [cytoplasm] + pmet_r_3198 [cell envelope] → 1-phosphatidyl-1D-myo-inositol 4-phosphate (1-18:0, 2-18:1) [cell envelope] + phosphate [cell envelope]
   Genes: INP52 [YNL106C]

221. PI 4,5-P2 phosphatase (1-18:0, 2-18:1), cell envelope (No3) (r_3198No3)
   2.5253e-05 holo_prot_Q12271 [cytoplasm] + pmet_r_3198 [cell envelope] → 1-phosphatidyl-1D-myo-inositol 4-phosphate (1-18:0, 2-18:1) [cell envelope] + phosphate [cell envelope]
   Genes: INP53 [YOR109W]

222. phosphatidylinositol 4-kinase (1-18:0, 2-18:1), cell envelope (No2) (r_2826No2)
   0.00010028 holo_prot_P37297 [cytoplasm] + pmet_r_2826 [cell envelope] → H+ [cell envelope] + ADP [cell envelope] + 1-phosphatidyl-1D-myo-inositol 4-phosphate (1-18:0, 2-18:1) [cell envelope]
   Genes: STT4 [YLR305C]

223. PI 3-P phosphatase (1-18:0, 2-18:1), cell envelope (No2) (r_3118No2)
   2.5253e-05 holo_prot_Q12271 [cytoplasm] + pmet_r_3118 [cell envelope] → 1-phosphatidyl-1D-myo-inositol (1-18:0, 2-18:1) [cell envelope] + phosphate [cell envelope]
   Genes: INP53 [YOR109W]

224. PI 3,5-P2 phosphatase (1-18:0, 2-18:1), cell envelope (No2) (r_3182No2)
   2.5253e-05 holo_prot_Q12271 [cytoplasm] + pmet_r_3182 [cell envelope] → phosphate [cell envelope] + 1-phosphatidyl-1D-myo-inositol 3-phosphate (1-18:0, 2-18:1) [cell envelope]
   Genes: INP53 [YOR109W]

225. PI 3,5-P2 phosphatase (1-18:1, 2-18:1), cell envelope (arm) (arm_r_3183)
   H2O + 1-phosphatidyl-1D-myo-inositol 3,5-bisphosphate (1-18:1, 2-18:1) → pmet_r_3183  (cell envelope)
   Genes: INP52 [YNL106C] or INP53 [YOR109W]

226. PI 3,5-P2 phosphatase (1-18:1, 2-18:1), cell envelope (No1) (r_3183No1)
   2.5253e-05 holo_prot_P50942 [cytoplasm] + pmet_r_3183 [cell envelope] → phosphate [cell envelope] + 1-phosphatidyl-1D-myo-inositol 3-phosphate (1-18:1, 2-18:1) [cell envelope]
   Genes: INP52 [YNL106C]

227. PI 3-P phosphatase (1-18:1, 2-18:1), cell envelope (arm) (arm_r_3119)
   H2O + 1-phosphatidyl-1D-myo-inositol 3-phosphate (1-18:1, 2-18:1) → pmet_r_3119  (cell envelope)
   Genes: INP52 [YNL106C] or INP53 [YOR109W]

228. PI 3-P phosphatase (1-18:1, 2-18:1), cell envelope (No1) (r_3119No1)
   2.5253e-05 holo_prot_P50942 [cytoplasm] + pmet_r_3119 [cell envelope] → 1-phosphatidyl-1D-myo-inositol (1-18:1, 2-18:1) [cell envelope] + phosphate [cell envelope]
   Genes: INP52 [YNL106C]

229. phosphatidylinositol 4-kinase (1-18:1, 2-18:1), cell envelope (arm) (arm_r_2827)
   ATP + 1-phosphatidyl-1D-myo-inositol (1-18:1, 2-18:1) → pmet_r_2827  (cell envelope)
   Genes: LSB6 [YJL100W] or STT4 [YLR305C]

230. phosphatidylinositol 4-kinase (1-18:1, 2-18:1), cell envelope (No1) (r_2827No1)
   0.00010028 holo_prot_P42951 [cytoplasm] + pmet_r_2827 [cell envelope] → H+ [cell envelope] + ADP [cell envelope] + 1-phosphatidyl-1D-myo-inositol 4-phosphate (1-18:1, 2-18:1) [cell envelope]
   Genes: LSB6 [YJL100W]